Organism: Echinostoma caproni. Proteins placed by automatic annotation (unreviewed entries).

Other members. Genes: ECPE_LOCUS12197 (A0A3P8L442)

Pathway: IMP biosynthesis via salvage pathway (purine metabolism) in Echinostoma caproni.
